A KEGG organism pathway
Organism: Macaca thibetana thibetana (Pere David's macaque) (Eukaryotes > Animals > Mammals > Primates)
Genes are placed on KEGG's reference pathway by orthology. The organism may not use every step.

[Interactions and regulation (reference wiring, genes placed by orthology)]
Key: -> activation, -| inhibition, => induced expression, =| repressed expression, --- binding, -+- dissociation, ..> indirect effect, -/- lost interaction, ... state change.
PAN2 --- PAN3
PABPC3 group (PABPC3, PABPC5, PABPC4L, PABPC4, PABPC1, PABPC1L, 126931463 [PABPC], 126946317 [PABPC], 126946328 [PABPC]) --- BTG1 group (BTG1, BTG4, BTG2, TOB1, BTG3, TOB2)
PABPC3 group -> PAN3 (binding/association)
PABPC3 group -> CNOT8/CNOT7

[Genes]
XRN2 (126929220): 5'-3' exoribonuclease 2 isoform X1 [K12619; EC 3.1.13.-]
CNOT2 (126930005): CCR4-NOT transcription complex subunit 2 [K12605]
PFKM (126930155): ATP-dependent 6-phosphofructokinase, muscle type isoform X1 [K00850; EC 2.7.1.11]
DCP1B (126930234): mRNA-decapping enzyme 1B [K12611; EC 3.-.-.-]
ENO2 (126930444): enolase 1/2/3 [K01689; EC 4.2.1.11]
PAN2 (126931200): PAB-dependent poly(A)-specific ribonuclease subunit 2 [K12571; EC 3.1.13.4]
126931463: polyadenylate-binding protein [K13126]
BTG1 (126931710): protein Tob/BTG [K14443]
HSPD1 (126932138): 60 kDa heat shock protein, mitochondrial [K04077; EC 5.6.1.7]
CNOT9 (126932435): CCR4-NOT transcription complex subunit 9 [K12606]
C1D (126934088): exosome complex protein LRP1 [K12592]
PNPT1 (126934145): polyribonucleotide nucleotidyltransferase [K00962; EC 2.7.7.8]
DCPS (126934865): m7GpppX diphosphatase [K12584; EC 3.6.1.59]
BTG4 (126935799): protein Tob/BTG [K14443]
126935911: exosome complex protein LRP1 [K12592]
DDX6 (126936049): probable ATP-dependent RNA helicase DDX6 [K12614; EC 5.6.2.7]
PATL1 (126936084): DNA topoisomerase 2-associated protein PAT1 [K12617]
EXOSC2 (126937050): exosome complex component RRP4 [K03679]
ZCCHC7 (126938044): protein AIR1/2 [K12597]
EXOSC3 (126938087): exosome complex component RRP40 [K03681]
BTG2 (126939393): protein Tob/BTG [K14443]
TOB1 (126939618): protein Tob/BTG [K14443]
ENO3 (126939716): enolase 1/2/3 [K01689; EC 4.2.1.11]
EXOSC8 (126940313): exosome complex component RRP43 [K12586]
PAN3 (126940718): PAB-dependent poly(A)-specific ribonuclease subunit 3 [K12572]
PABPC3 (126940725): polyadenylate-binding protein [K13126]
DIS3 (126940811): exosome complex exonuclease DIS3/RRP44 [K12585; EC 3.1.13.-]
EXOSC5 (126941785): exosome complex component RRP46 [K12590]
LSM4 (126942352): U6 snRNA-associated Sm-like protein LSm4 [K12623]
LSM7 (126942860): U6 snRNA-associated Sm-like protein LSm7 [K12626]
CNOT3 (126943317): CCR4-NOT transcription complex subunit 3 [K12580]
EXOSC6 (126943758): exosome complex component MTR3 [K12587]
CNOT1 (126943809): CCR4-NOT transcription complex subunit 1 [K12604]
126943984: U6 snRNA-associated Sm-like protein LSm3 [K12622]
EDC4 (126944011): enhancer of mRNA-decapping protein 4 [K12616]
PARN (126944523): poly(A)-specific ribonuclease [K01148; EC 3.1.13.4]
TENT4B (126944905): non-canonical poly(A) RNA polymerase PAPD5/7 [K03514; EC 2.7.7.19]
MPHOSPH6 (126945107): M-phase phosphoprotein 6, animal type [K12593]
PABPC5 (126945356): polyadenylate-binding protein [K13126]
126946317: polyadenylate-binding protein [K13126]
126946328: polyadenylate-binding protein [K13126]
126947206: U8 snoRNA-decapping enzyme [K16855; EC 3.6.1.62, 3.6.1.64]
NUDT16 (126947217): U8 snoRNA-decapping enzyme [K16855; EC 3.6.1.62, 3.6.1.64]
XRN1 (126947466): 5'-3' exoribonuclease 1 isoform X1 [K12618; EC 3.1.13.-]
DHX36 (126947513): ATP-dependent RNA helicase DHX36 [K14442; EC 5.6.2.6]
CNOT10 (126948053): CCR4-NOT transcription complex subunit 10 [K12607]
EXOSC7 (126948566): exosome complex component RRP42 [K12589]
DCP1A (126948787): mRNA-decapping enzyme 1A [K12610; EC 3.-.-.-]
LSM3 (126949176): U6 snRNA-associated Sm-like protein LSm3 [K12622]
BTG3 (126949622): protein Tob/BTG [K14443]
CNOT4 (126949681): CCR4-NOT transcription complex subunit 4 [K10643; EC 2.3.2.27]
LSM5 (126950105): U6 snRNA-associated Sm-like protein LSm5 [K12624]
PFKL (126950618): ATP-dependent 6-phosphofructokinase, liver type isoform X1 [K00850; EC 2.7.1.11]
LSM8 (126951199): U6 snRNA-associated Sm-like protein LSm8 [K12627]
126951462: enolase 1/2/3 [K01689; EC 4.2.1.11]
126951640: U6 snRNA-associated Sm-like protein LSm3 [K12622]
EXOSC10 (126952947): exosome complex exonuclease RRP6 [K12591; EC 3.1.13.-]
SKIC2 (126953214): antiviral helicase SKI2 [K12599; EC 5.6.2.6]
ENO1 (126953222): enolase 1/2/3 [K01689; EC 4.2.1.11]
LSM2 (126953356): U6 snRNA-associated Sm-like protein LSm2 [K12621]
PNLDC1 (126953652): poly(A)-specific ribonuclease [K01148; EC 3.1.13.4]
PABPC4L (126954347): polyadenylate-binding protein [K13126]
CNOT6L (126954857): CCR4-NOT transcription complex subunit 6 [K12603; EC 3.1.13.4]
126955185: 60 kDa heat shock protein, mitochondrial-like [K04077; EC 5.6.1.7]
LSM6 (126955332): U6 snRNA-associated Sm-like protein LSm6 [K12625]
126955626: U6 snRNA-associated Sm-like protein LSm2 [K12621]
EXOSC9 (126955745): exosome complex component RRP45 [K03678]
TENT4A (126956055): non-canonical poly(A) RNA polymerase PAPD5/7 [K03514; EC 2.7.7.19]
DCP2 (126956235): mRNA-decapping enzyme subunit 2 [K12613; EC 3.6.1.62]
126956666: U6 snRNA-associated Sm-like protein LSm8 [K12627]
CNOT8 (126956743): CCR4-NOT transcription complex subunit 7/8 [K12581]
126956875: U6 snRNA-associated Sm-like protein LSm5 [K12624]
SKIC3 (126956949): superkiller protein 3 [K12600]
126957012: U6 snRNA-associated Sm-like protein LSm2 [K12621]
MTREX (126957163): exosome RNA helicase MTR4 [K12598; EC 5.6.2.6]
HSPA9 (126957308): stress-70 protein, mitochondrial [K04043]
CNOT6 (126957666): CCR4-NOT transcription complex subunit 6 [K12603; EC 3.1.13.4]
DIS3L (126957953): DIS3-like exonuclease 1 [K18681; EC 3.1.13.-]
PABPC4 (126959443): polyadenylate-binding protein [K13126]
EDC3 (126960001): enhancer of mRNA-decapping protein 3 [K12615]
SKIC8 (126960061): WD repeat-containing protein 61 [K12602]
PABPC1 (126960880): polyadenylate-binding protein [K13126]
EXOSC4 (126960993): exosome complex component RRP41 [K11600]
LSM1 (126961223): U6 snRNA-associated Sm-like protein LSm1 [K12620]
CNOT7 (126961440): CCR4-NOT transcription complex subunit 7/8 [K12581]
EXOSC1 (126962097): exosome complex component CSL4 [K07573]
126962472: exosome complex protein LRP1 [K12592]
PFKP (126963270): ATP-dependent 6-phosphofructokinase, platelet type isoform X1 [K00850; EC 2.7.1.11]
TOB2 (126963627): protein Tob/BTG [K14443]
PABPC1L (126963845): polyadenylate-binding protein [K13126]

Name of this pathway: RNA degradation - Macaca thibetana thibetana (Pere David's macaque)
KEGG pathway mthb03018
Class: Genetic Information Processing > Folding, sorting and degradation

The correct processing, quality control and turnover of cellular RNA molecules are critical to many aspects in the expression of genetic information. In eukaryotes, two major pathways of mRNA decay exist and both pathways are initiated by poly(A) shortening of the mRNA. In the 5' to 3' pathway, this is followed by decapping which then permits the 5' to 3' exonucleolytic degradation of transcripts. In the 3' to 5' pathway, the exosome, a large multisubunit complex, plays a key role. The exosome exists in archaeal cells, too. In bacteria, endoribonuclease E, a key enzyme involved in RNA decay and processing, organizes a protein complex called degradosome. RNase E or R interacts with the phosphate-dependent exoribonuclease polynucleotide phosphorylase, DEAD-box helicases, and additional factors in the RNA-degrading complex.

[Related pathways]
mRNA surveillance pathway
